Plant polysaccharide degradation in Paeniclostridium sordellii R32921
Subsystem of AGORA2 Paeniclostridium sordellii R32921, a genome-scale metabolic model of Paeniclostridium sordellii R32921, version 2.01. It holds 3 reactions and 1 gene.
Reactions are grouped by the subsystem they have in other AGORA2 strains.

1. a-galactosidase (melibiose) (GALS3), EC 3.2.1.22
   Water + Melibiose → D-Galactose + D-glucose  (cytoplasm)
   Genes: Paeniclostridium_sordellii_R32921__.RAST.CDS.2041

2. a-galactosidase (stachyose) (STYSGH), EC 3.2.1.22
   Water + Stachyose ⇌ D-Galactose + Raffinose  (cytoplasm)
   Genes: Paeniclostridium_sordellii_R32921__.RAST.CDS.2041

3. Raffinose galactohydrolase (RAFGH), EC 3.2.1.22
   Water + Raffinose → D-Galactose + Sucrose  (cytoplasm)
   Genes: Paeniclostridium_sordellii_R32921__.RAST.CDS.2041